One subsystem of EMBL GEMs Pseudodesulfovibrio indicus J2, a genome-scale metabolic model of Pseudodesulfovibrio indicus J2: 29 reactions and 18 genes.
The model file names no subsystems; reactions are grouped by the subsystem or pathway that their identifiers have in BiGG, VMH, KEGG or MetaCyc, so a group may be only a fragment of its pathway.

1. Calcium / sodium antiporter (1:1)
   Calcium [cytosol] + Sodium [periplasm] <=> Sodium [cytosol] + Calcium [periplasm]
   Genes: WP_066801622.1

2. Chloride transport out via proton antiport (2:1) (periplasm)
   H+ [cytosol] + 2 Chloride [periplasm] => 2 Chloride [cytosol] + H+ [periplasm]
   Genes: WP_066805330.1

3. Magnesium (Mg+2) ABC transporter (ubtake, periplasm), EC 3.6.3.2
   ATP [cytosol] + H2O [cytosol] + Magnesium [periplasm] => ADP [cytosol] + H+ [cytosol] + Magnesium [cytosol] + Phosphate [cytosol]
   Genes: WP_066804402.1

4. Sodium proton antiporter (H:NA is 1.5) (periplasm)
   2 Sodium [cytosol] + 3 H+ [periplasm] => 3 H+ [cytosol] + 2 Sodium [periplasm]
   Genes: WP_066802291.1 or WP_099093202.1

5. Sodium transport out via proton antiport (cytoplasm to periplasm)
   Sodium [cytosol] + H+ [periplasm] => H+ [cytosol] + Sodium [periplasm]
   Genes: WP_066805734.1

6. Ammonia reversible transport (periplasm)
   Ammonium [periplasm] <=> Ammonium [cytosol]
   Genes: WP_066800568.1 (can also be spontaneous)

7. Nickle (Ni+2) transport out via proton antiport (periplasm)
   Nickel [cytosol] + H+ [periplasm] => H+ [cytosol] + Nickel [periplasm]
   Genes: WP_066802501.1

8. Nitrite transport in via proton symport, reversible (periplasm)
   H+ [periplasm] + Nitrite [periplasm] <=> H+ [cytosol] + Nitrite [cytosol]

9. Salmochelin S4 Fe III transport via ABC system periplasm
   ATP [cytosol] + H2O [cytosol] + Salmochelin-S4-Fe-III [periplasm] => ADP [cytosol] + H+ [cytosol] + Phosphate [cytosol] + Salmochelin-S4-Fe-III [cytosol]

10. Salmochelin S4 Fe III reduction Fe III unloading
   Reduced riboflavin + 2 Salmochelin-S4-Fe-III => 2 Fe2+ + 2 H+ + Riboflavin + 2 Salmochelin-S4  (cytosol)

11. Iron (Fe+2) transport out via proton antiport (periplasm)
   Fe2+ [cytosol] + H+ [periplasm] => H+ [cytosol] + Fe2+ [periplasm]
   Genes: WP_066802501.1

12. Iron (II) transport via ABC system (periplasm)
   ATP [cytosol] + H2O [cytosol] + Fe2+ [periplasm] => ADP [cytosol] + Fe2+ [cytosol] + H+ [cytosol] + Phosphate [cytosol]
   Genes: WP_066805495.1

13. Iron (+2) transport in via permease (no H+)
   Fe2+ [periplasm] => Fe2+ [cytosol]
   Genes: WP_066803934.1

14. Salmochelin S4 transport secretion periplasm
   H+ [periplasm] + Salmochelin-S4 [periplasm] => H+ [cytosol] + Salmochelin-S4 [extracellular space]

15. Sulfate transport in via proton symport (periplasm to cytoplasm)
   H+ [periplasm] + Sulfate [periplasm] => H+ [cytosol] + Sulfate [cytosol]

16. Cadmium (Cd+2) transport out via proton antiport (periplasm)
   Cadmium [cytosol] + H+ [periplasm] => H+ [cytosol] + Cadmium [periplasm]
   Genes: WP_066802501.1

17. Cadmium (+2) transport in via permease (no H+)
   Cadmium [periplasm] => Cadmium [cytosol]
   Genes: WP_066803934.1

18. Cobalt (Co+2) transport out via proton antiport (periplasm)
   Co2+ [cytosol] + H+ [periplasm] => H+ [cytosol] + Co2+ [periplasm]
   Genes: WP_066802501.1

19. Cobalt transport in via permease (no H+)
   Co2+ [periplasm] => Co2+ [cytosol]
   Genes: WP_066803934.1

20. Copper (Cu+2) ABC transporter (periplasm), EC 3.6.3.4
   ATP [cytosol] + Cu2+ [cytosol] + H2O [cytosol] => ADP [cytosol] + H+ [cytosol] + Phosphate [cytosol] + Cu2+ [periplasm]
   Genes: WP_066799331.1

21. Copper transport in via permease (no H+)
   Cu2+ [periplasm] => Cu2+ [cytosol]
   Genes: WP_066803934.1

22. Potassium transport in via proton symport (periplasm)
   H+ [periplasm] + Potassium [periplasm] => H+ [cytosol] + Potassium [cytosol]
   Genes: WP_066800626.1 or WP_066804417.1

23. Potassium transport out via proton antiport (periplasm)
   Potassium [cytosol] + H+ [periplasm] => H+ [cytosol] + Potassium [periplasm]
   Genes: WP_066802040.1 or WP_066805734.1

24. Manganese (Mn+2) transport out via proton antiport (periplasm)
   Mn2+ [cytosol] + H+ [periplasm] => H+ [cytosol] + Mn2+ [periplasm]
   Genes: WP_066802501.1

25. Manganese transport in via permease (no H+)
   Mn2+ [periplasm] => Mn2+ [cytosol]
   Genes: WP_066803934.1

26. Zinc (Zn+2) ABC transporter, efflux (periplasm), EC 3.6.3.5
   ATP [cytosol] + H2O [cytosol] + Zinc [cytosol] => ADP [cytosol] + H+ [cytosol] + Phosphate [cytosol] + Zinc [periplasm]
   Genes: WP_066802699.1

27. Zinc transport in via permease (no H+)
   Zinc [periplasm] => Zinc [cytosol]
   Genes: WP_066803934.1

28. Zinc (Zn+2) transport out via proton antiport (periplasm)
   Zinc [cytosol] + H+ [periplasm] => H+ [cytosol] + Zinc [periplasm]
   Genes: WP_066802501.1

29. Zinc (Zn+2) transport via ABC system (periplasm), EC 3.6.3.5
   ATP [cytosol] + H2O [cytosol] + Zinc [periplasm] => ADP [cytosol] + H+ [cytosol] + Phosphate [cytosol] + Zinc [cytosol]
   Genes: WP_066805903.1 and WP_066805905.1 and WP_066807391.1

Subsystem: Inorganic Ion Transport and Metabolism